Pentose phosphate pathway in Desulfonauticus submarinus DSM 15269
Subsystem of EMBL GEMs Desulfonauticus submarinus DSM 15269, a genome-scale metabolic model of Desulfonauticus submarinus DSM 15269. It holds 7 reactions and 4 genes.
The model file names no subsystems; reactions are grouped by the subsystem or pathway that their identifiers have in BiGG, VMH, KEGG or MetaCyc, so a group may be only a fragment of its pathway.

1. Ribose-5-phosphate isomerase (RPI), EC 5.3.1.6
   Alpha-D-Ribose 5-phosphate ⇌ D-Ribulose 5-phosphate  (cytosol)
   Genes: WP_092064138.1

2. Ribulose 5-phosphate 3-epimerase (RPE), EC 5.1.3.1
   D-Ribulose 5-phosphate ⇌ D-Xylulose 5-phosphate  (cytosol)
   Genes: WP_092066144.1

3. Transketolase (TKT1), EC 2.2.1.1
   Alpha-D-Ribose 5-phosphate + D-Xylulose 5-phosphate ⇌ Glyceraldehyde 3-phosphate + Sedoheptulose 7-phosphate  (cytosol)
   Genes: WP_092065515.1

4. Transaldolase (TALA), EC 2.2.1.2
   Glyceraldehyde 3-phosphate + Sedoheptulose 7-phosphate ⇌ D-Erythrose 4-phosphate + D-Fructose 6-phosphate  (cytosol)

5. Transketolase (TKT2), EC 2.2.1.1
   D-Erythrose 4-phosphate + D-Xylulose 5-phosphate ⇌ D-Fructose 6-phosphate + Glyceraldehyde 3-phosphate  (cytosol)
   Genes: WP_092065515.1

6. Phosphofructokinase (s7p) (PFK_3), EC 2.7.1.11
   ATP + Sedoheptulose 7-phosphate → ADP + H+ + Sedoheptulose 1,7-bisphosphate  (cytosol)

7. Sedoheptulose-bisphosphatase (SBP), EC 3.1.3.37
   H2O + Sedoheptulose 1,7-bisphosphate → Phosphate + Sedoheptulose 7-phosphate  (cytosol)
   Genes: WP_092063596.1

Genes: WP_092066144.1, WP_092064138.1, WP_092063596.1, WP_092065515.1